Ascorbate and aldarate metabolism in Thiomonas sp. (strain 3As)
Subsystem of Path2Models BMID000000142146, a genome-scale metabolic model of Thiomonas sp. (strain 3As). It holds 2 reactions and 2 genes.
The model assigns no subsystems; reactions are grouped by the KEGG pathway of their KEGG reaction, so a group may be only a fragment of its pathway. Arrows are two-way because the pipeline did not curate directions.

1. UDP-glucose:NAD+ 6-oxidoreductase, EC 1.1.1.22
   H2O + UDP-D-glucose(2-) + 2 NAD(+) ⇌ 3 H(+) + 2 NADH(2-) + UDP-alpha-D-glucuronate(3-)  (intracellular)
   Genes: THI_RS06695

2. R07671, EC 2.7.1.69
   ascorbate + Protein N(pi)-phospho-L-histidine ⇌ Protein histidine + L-ascorbate-6-phosphate  (intracellular)
   Genes: THI_RS04850

Genes: THI_RS06695, THI_RS04850